Central Metabolism in Glycomyces harbinensis CGMCC 4 3516
Subsystem of EMBL GEMs Glycomyces harbinensis CGMCC 4 3516, a genome-scale metabolic model of Glycomyces harbinensis CGMCC 4 3516. It holds 6 reactions and 11 genes.
The model file names no subsystems; reactions are grouped by the subsystem or pathway that their identifiers have in BiGG, VMH, KEGG or MetaCyc, so a group may be only a fragment of its pathway.

- Menaquinone 8 [cytosol] + Succinate [cytosol] + 2 H+ [periplasm] => Fumarate [cytosol] + 2 H+ [cytosol] + Menaquinol 8 [cytosol]. Fumarate reductase / succinate dehydrogenase (irreversible) (periplasmic, membrane potential dissipating), encoded by WP_091027631.1 and WP_091027634.1 and WP_091028603.1.
- FAD + Glycerol 3-phosphate => Dihydroxyacetone phosphate + FADH2 in the cytosol. Glycerol-3-phosphate dehydrogenase (FAD) (EC 1.1.99.5), encoded by WP_091039158.1.
- H+ + NADPH + Succinic semialdehyde <=> Gamma-hydroxybutyrate + NADP+ in the cytosol. Gamma-hydroxybutyrate dehydrogenase (NADPH) (EC 1.1.1.-, 1.1.1.), encoded by WP_091027981.1.
- Butanoyl-CoA <=> Isobutyryl-CoA in the cytosol. Isobutyryl-CoA mutase (EC 5.4.99.13), encoded by WP_091032101.1 and WP_091032537.1.
- Myo-Inositol + NAD+ => H+ + NADH + 2-Inosose in the cytosol. Inositol 2-dehydrogenase (EC 1.1.1.18), encoded by WP_091031659.1 or WP_091031935.1 or WP_091040593.1.
- ATP + Phosphate + Pyruvate => AMP + H+ + Phosphoenolpyruvate + Diphosphate in the cytosol. Pyruvate,phosphate dikinase. (EC 2.7.9.1), encoded by WP_091035709.1.

Genes: WP_091027631.1, WP_091027634.1, WP_091028603.1, WP_091039158.1, WP_091027981.1, WP_091032101.1, WP_091032537.1, WP_091031659.1, WP_091031935.1, WP_091040593.1, WP_091035709.1